Organism: Homo sapiens

Components:
- OXCT1 (Succinyl-CoA:3-ketoacid coenzyme A transferase 1, mitochondrial, UniProt P55809)
- OXCT2 (Succinyl-CoA:3-ketoacid coenzyme A transferase 2, mitochondrial, UniProt Q9BYC2)

hu.MAP: huMAP3_03698.1
Evidence: machine learning method evidence used in automatic assertion (ECO:0008004)

Complex: Predicted complex OXCT1-OXCT2
Complex Portal accession: CPX-22938